MARK3
Organism: Homo sapiens
Evidence: text mining, prediction, high-throughput screens or automatic expansion of pathway diagrams; not curated as such by hand
Identifier: P27448
Protein name: MAP/microtubule affinity-regulating kinase 3

Text-mined or predicted regulation:
Transcription factors without a cited paper, each regulates transcription of MARK3: CEBPA, CTCF, E2F4, EGR1, ETS1, FOS, FOXA1, GATA2, GATA3, HNF4A, MITF, TFAP2C, ZNF263 [PAZAR, DoRothEA confidence D]; ERG, GTF2B, HMBOX1, IRF1, IRF2, PAX8, PKNOX1, PRDM1, TEAD2, ZBTB11, ZNF143, ZNF197, ZNF384, ZNF766 [ReMap, DoRothEA confidence D]; STAT1 [PAZAR, ReMap, DoRothEA confidence B]